A KEGG organism pathway
Organism: Rathayibacter rathayi (Prokaryotes > Bacteria > Actinomycetota > Rathayibacter)
Derived from the reference map by orthology, which does not show that the pathway is active here.

## Reaction sequence 1
(1) 3-Phospho-D-glycerate => 3-Phosphonooxypyruvate. 3-Phospho-D-glycerate + NAD+ <=> 3-Phosphonooxypyruvate + NADH + H+ (R01513, EC 1.1.1.95). Catalysed by D-3-phosphoglycerate dehydrogenase / 2-oxoglutarate reductase: C1O28_03780.
(2) 3-Phosphonooxypyruvate => O-Phospho-L-serine. O-Phospho-L-serine + 2-Oxoglutarate <=> 3-Phosphonooxypyruvate + L-Glutamate (R04173, EC 2.6.1.52). Catalysed by phosphoserine aminotransferase: C1O28_02720.
(3) O-Phospho-L-serine => L-Serine. O-Phospho-L-serine + H2O <=> L-Serine + Orthophosphate (R00582, EC 3.1.3.3). Catalysed by phosphoserine phosphatase: serB (C1O28_05700).

## Reaction sequence 2
(1) 5-Amino-6-(1-D-ribitylamino)uracil => 5-Amino-5-(4-hydroxybenzyl)-6-(D-ribitylimino)-5,6-dihydrouracil. 5-Amino-6-(1-D-ribitylamino)uracil + L-Tyrosine + S-Adenosyl-L-methionine <=> 5-Amino-5-(4-hydroxybenzyl)-6-(D-ribitylimino)-5,6-dihydrouracil + Iminoglycine + L-Methionine + 5'-Deoxyadenosine (R12161, EC 2.5.1.147). Catalysed by FO synthase: cofG (C1O28_02855).
(2) 5-Amino-5-(4-hydroxybenzyl)-6-(D-ribitylimino)-5,6-dihydrouracil => 7,8-Didemethyl-8-hydroxy-5-deazariboflavin. 5-Amino-5-(4-hydroxybenzyl)-6-(D-ribitylimino)-5,6-dihydrouracil + S-Adenosyl-L-methionine <=> 7,8-Didemethyl-8-hydroxy-5-deazariboflavin + Ammonia + L-Methionine + 5'-Deoxyadenosine (R12162, EC 4.3.1.32). Catalysed by FO synthase: cofG.
(3) New starting compound: (2S)-2-Phospholactate => (2S)-Lactyl-2-diphospho-5'-guanosine. (2S)-2-Phospholactate + GTP <=> (2S)-Lactyl-2-diphospho-5'-guanosine + Diphosphate (R09397, EC 2.7.7.68). Catalysed by 2-phospho-L-lactate/phosphoenolpyruvate guanylyltransferase: cofC (C1O28_07695).
(4) (2S)-Lactyl-2-diphospho-5'-guanosine + 7,8-Didemethyl-8-hydroxy-5-deazariboflavin => Coenzyme F420-0. 7,8-Didemethyl-8-hydroxy-5-deazariboflavin + (2S)-Lactyl-2-diphospho-5'-guanosine <=> Coenzyme F420-0 + GMP (R09398, EC 2.7.8.28). Catalysed by LPPG:FO 2-phospho-L-lactate transferase: C1O28_07045.
(5) Coenzyme F420-0 => Coenzyme F420-1. Coenzyme F420-0 + GTP + L-Glutamate <=> Coenzyme F420-1 + GDP + Orthophosphate (R09399, EC 6.3.2.31). Catalysed by coenzyme F420-0:L-glutamate ligase / coenzyme F420-1:gamma-L-glutamate ligase: cofE (C1O28_07700).
(6) Coenzyme F420-1 => Coenzyme F420. Coenzyme F420-1 + GTP + L-Glutamate <=> Coenzyme F420 + GDP + Orthophosphate (R09400, EC 6.3.2.34). Catalysed by coenzyme F420-0:L-glutamate ligase / coenzyme F420-1:gamma-L-glutamate ligase: cofE.

## Reaction sequence 3 (genes listed for only part of it)
(1) D-Ribulose 5-phosphate + Formaldehyde => D-arabino-Hex-3-ulose 6-phosphate. Reaction R05338. No gene is listed for this step.
(2) D-arabino-Hex-3-ulose 6-phosphate => D-Fructose 6-phosphate. Reaction R05339. No gene is listed for this step.
(3) D-Fructose 6-phosphate => D-Fructose 1,6-bisphosphate. ATP + D-Fructose 6-phosphate <=> ADP + D-Fructose 1,6-bisphosphate (R00756, EC 2.7.1.11). Catalysed by ATP-dependent phosphofructokinase / diphosphate-dependent phosphofructokinase: C1O28_00690.
(4) D-Fructose 1,6-bisphosphate <=> D-Glyceraldehyde 3-phosphate. D-Fructose 1,6-bisphosphate <=> Glycerone phosphate + D-Glyceraldehyde 3-phosphate (R01068, EC 4.1.2.13). Catalysed by fructose-bisphosphate aldolase, class II: C1O28_08610.

## Further reactions
Glycine => L-Serine. 5,10-Methylenetetrahydrofolate + Glycine + H2O <=> Tetrahydrofolate + L-Serine (R00945, EC 2.1.2.1). Catalysed by glycine hydroxymethyltransferase: C1O28_02335.
2-Phospho-D-glycerate <=> Phosphoenolpyruvate. 2-Phospho-D-glycerate <=> Phosphoenolpyruvate + H2O (R00658, EC 4.2.1.11). Catalysed by enolase 1/2/3: C1O28_03265.
Phosphoenolpyruvate => Oxaloacetate. Orthophosphate + Oxaloacetate <=> H2O + Phosphoenolpyruvate + CO2 (R00345, EC 4.1.1.31). Catalysed by phosphoenolpyruvate carboxylase: C1O28_04745.
Oxaloacetate => (S)-Malate. (S)-Malate + NAD+ <=> Oxaloacetate + NADH + H+ (R00342, EC 1.1.1.37). Catalysed by malate dehydrogenase: C1O28_11565.
5,10-Methylenetetrahydromethanopterin => 5-Methyl-5,6,7,8-tetrahydromethanopterin. 5,10-Methylenetetrahydromethanopterin + Reduced coenzyme F420 <=> 5-Methyl-5,6,7,8-tetrahydromethanopterin + Coenzyme F420 (R04464, EC 1.5.98.2). Catalysed by 5,10-methylenetetrahydromethanopterin reductase: C1O28_02305.
Acetate <=> Acetyl phosphate. ATP + Acetate <=> ADP + Acetyl phosphate (R00315, EC 2.7.2.1). Catalysed by acetate kinase: C1O28_09880.
Acetyl phosphate <=> Acetyl-CoA. Acetyl-CoA + Orthophosphate <=> CoA + Acetyl phosphate (R00230, EC 2.3.1.8). Catalysed by phosphate acetyltransferase: C1O28_09885.
Acetate <=> Acetyl-CoA. ATP + Acetate + CoA <=> AMP + Diphosphate + Acetyl-CoA (R00235, EC 6.2.1.1). Catalysed by acetyl-CoA synthetase: acs (C1O28_09775), acs (C1O28_12925), C1O28_13950.
(2R)-3-Sulfolactate => 3-Sulfopyruvate. (2R)-3-Sulfolactate + NAD+ <=> 3-Sulfopyruvate + NADH + H+ (R07136, EC 1.1.1.37). Catalysed by malate dehydrogenase: C1O28_11565.
D-Fructose 1,6-bisphosphate => D-Fructose 6-phosphate. D-Fructose 1,6-bisphosphate + H2O <=> D-Fructose 6-phosphate + Orthophosphate (R00762, EC 3.1.3.11). Catalysed by fructose-1,6-bisphosphatase II: glpX (C1O28_08605), glpX (C1O28_10555).
L-Serine => 5,10-Methylenetetrahydromethanopterin. L-Serine + 5,6,7,8-Tetrahydromethanopterin <=> 5,10-Methylenetetrahydromethanopterin + Glycine + H2O (R09099, EC 2.1.2.1). Catalysed by glycine hydroxymethyltransferase: C1O28_02335.
2-Phospho-D-glycerate <=> 3-Phospho-D-glycerate (R01518, EC 5.4.2.11). Catalysed by 2,3-bisphosphoglycerate-dependent phosphoglycerate mutase: C1O28_02515.
Phosphoenolpyruvate => Enolpyruvoyl-2-diphospho-5'-guanosine. Phosphoenolpyruvate + GTP <=> Enolpyruvoyl-2-diphospho-5'-guanosine + Diphosphate (R12646, EC 2.7.7.105). Catalysed by 2-phospho-L-lactate/phosphoenolpyruvate guanylyltransferase: cofC.
Enolpyruvoyl-2-diphospho-5'-guanosine + 7,8-Didemethyl-8-hydroxy-5-deazariboflavin => Dehydro coenzyme F420-0. Enolpyruvoyl-2-diphospho-5'-guanosine + 7,8-Didemethyl-8-hydroxy-5-deazariboflavin <=> GMP + Dehydro coenzyme F420-0 (R12648, EC 2.7.8.28). Catalysed by LPPG:FO 2-phospho-L-lactate transferase: C1O28_07045.

## Compounds on the reference map, across all species
CO2; Pyruvate; Acetyl-CoA; Acetate; Oxaloacetate; Glycine; Glyoxylate; Formate; L-Serine; Formaldehyde; Phosphoenolpyruvate; L-Tyrosine; D-Fructose 6-phosphate; Tetrahydrofolate; Glycerone phosphate; D-Glyceraldehyde 3-phosphate; Methanol; 5,10-Methylenetetrahydrofolate; (S)-Malate; Hydroxypyruvate; Glycerone; 3-Phospho-D-glycerate; D-Ribulose 5-phosphate; Methylamine; Acetyl phosphate; D-Xylulose 5-phosphate; CO; D-Glycerate; 2-Oxoadipate; D-Fructose 1,6-bisphosphate; Tyramine; Dimethylamine; Trimethylamine; Sulfoacetaldehyde; 2-Phospho-D-glycerate; Methanofuran; Coenzyme F420; Formylmethanofuran; O-Phospho-L-serine; S-Formylglutathione; N-Methyl-L-glutamate; Reduced coenzyme F420; Trimethylamine N-oxide; 5,6,7,8-Tetrahydromethanopterin; 5-Formyl-5,6,7,8-tetrahydromethanopterin; Methane; 3-Phosphonooxypyruvate; Coenzyme M; 2-(Methylthio)ethanesulfonate; 5,10-Methenyltetrahydromethanopterin; L-Malyl-CoA; 5,10-Methylenetetrahydromethanopterin; 5-Methyl-5,6,7,8-tetrahydromethanopterin; Coenzyme B; 5-Amino-6-(1-D-ribitylamino)uracil; Coenzyme M 7-mercaptoheptanoylthreonine-phosphate heterodisulfide; 3-Sulfopyruvate; D-arabino-Hex-3-ulose 6-phosphate; (2R)-O-Phospho-3-sulfolactate; (2R)-3-Sulfolactate; S-(Hydroxymethyl)glutathione; (R)-(Homo)2-citrate; 2-Oxopimelate; 2-Oxosuberate; 7-Oxoheptanoic acid; 7-Mercaptoheptanoic acid; 7-Mercaptoheptanoylthreonine; (-)-threo-Iso(homo)2-citrate; (R)-(Homo)3-citrate; (-)-threo-Iso(homo)3-citrate; 5-Methyl-H4SPT; Tetrahydrosarcinapterin; Coenzyme F420-3; Coenzyme F420-1; Coenzyme F420-0; 7,8-Didemethyl-8-hydroxy-5-deazariboflavin; (2S)-Lactyl-2-diphospho-5'-guanosine; (2S)-2-Phospholactate; cis-(Homo)2-aconitate; cis-(Homo)3-aconitate; gamma-Glutamyltyramine; (5-Formylfuran-3-yl)methyl phosphate; [5-(Aminomethyl)furan-3-yl]methyl phosphate; [5-(Aminomethyl)furan-3-yl]methyl diphosphate; (4-{4-[2-(gamma-L-Glutamylamino)ethyl]phenoxymethyl}furan-2-yl)methanamine; 5-Amino-5-(4-hydroxybenzyl)-6-(D-ribitylimino)-5,6-dihydrouracil; Dehydro coenzyme F420-0; Enolpyruvoyl-2-diphospho-5'-guanosine

This pathway is Methane metabolism - Rathayibacter rathayi.
KEGG pathway rry00680
Class: Metabolism > Energy metabolism

Methane is metabolized principally by methanotrophs and methanogens in the global carbon cycle. Methanotrophs consume methane as the only source of carbon, while methanogens produce methane as a metabolic byproduct. Methylotrophs, which are microorganisms that can obtain energy for growth by oxidizing one-carbon compounds, such as methanol and methane, are situated between methanotrophs and methanogens. Methanogens can obtain energy for growth by converting a limited number of substrates to methane under anaerobic conditions. Three types of methanogenic pathways are known: CO2 to methane, methanol to methane, and acetate to methane. Methanogens use 2-mercaptoethanesulfonate (CoM; coenzyme M) as the terminal methyl carrier in methanogenesis and have four enzymes for CoM biosynthesis. Coenzyme B-Coenzyme M heterodisulfide reductase (Hdr), requiring for the final reaction steps of methanogenic pathway, is divided into two types: cytoplasmic HdrABC in most methanogens and membrane-bound HdrED in Methanosarcina species. In methanotrophs and methyltrophs methane is oxidized to form formaldehyde, which is at the diverging point for further oxidation to CO2 for energy source and assimilation for biosynthesis. There are three pathways that convert formaldehyde to C2 or C3 compounds: serine pathway, ribulose monophosphate pathway, and xylulose monophosphate pathway. The first two pathways are found in prokaryotes and the third is found in yeast. As a special case of methylotrophs, various amines can be used as carbon sources in trimethylamine metabolism.

## Modules complete in this genome
Serine biosynthesis, glycerate-3P => serine (M00020)

## Related pathways
Glycolysis / Gluconeogenesis; Pentose phosphate pathway; Glycine, serine and threonine metabolism; Lysine biosynthesis; Glyoxylate and dicarboxylate metabolism; Other carbon fixation pathways; Riboflavin metabolism; Folate biosynthesis; Nitrogen metabolism; Sulfur metabolism
